Organism: Homo sapiens

Components:
FAM3B (Protein FAM3B, UniProt P58499)
TNS2 (Tensin-2, UniProt Q63HR2)
P2RX5 (P2X purinoceptor 5, UniProt Q93086)
ITPA (Inosine triphosphate pyrophosphatase, UniProt Q9BY32)
MMP28 (Matrix metalloproteinase-28, UniProt Q9H239)

hu.MAP: huMAP3_11461.1
Evidence: machine learning method evidence used in automatic assertion (ECO:0008004)

Complex: Predicted complex FAM3B-ITPA-MMP28-P2RX5 and others
Complex Portal accession: CPX-13537